Alanine, aspartate and glutamate metabolism in Kosakonia quasisacchari
Subsystem of 2529380.3 (emmamglass/ProbioticsAndWomensHealth), a genome-scale metabolic model of Kosakonia quasisacchari. It holds 24 reactions and 36 genes.
The model file names no subsystems; reactions are grouped by the subsystem or pathway that their identifiers have in BiGG, VMH, KEGG or MetaCyc, so a group may be only a fragment of its pathway.
The model names genes by KEGG entries, such as mete:tca_01749. These are probably homologs, not this organism's own genes.

1. 2-Oxosuccinamate amidohydrolase (rxn24177_c), EC 3.5.1.-, 3.5.1.3
   2-Oxosuccinamate + H2O ⇌ NH3 + Oxaloacetate  (cytosol)
   Genes: mete:tca_01749 or cthm:CFE_0449 or hgn:E6W36_08880 or ksa:C813_25250

2. 2-oxoglutarate-glutamate aminotransferase (rxn30355_c), EC 2.6.1.1
   2-Oxoglutarate + L-Aspartate ⇌ Oxaloacetate + L-Glutamate  (cytosol)
   Genes: ksa:C813_06735

3. ALT (rxn38029_c), EC 2.6.1.2
   2-Oxoglutarate + L-Alanine ⇌ Pyruvate + L-Glutamate  (cytosol)
   Genes: ksa:C813_23115 or lhk:LHK_02491

4. Alanine--Glyoxylate Aminotransferase (rxn32557_c), EC 2.6.1.44
   L-Alanine + Glyoxalate ⇌ Pyruvate + Glycine  (cytosol)
   Genes: tfr:BR63_07000

5. GLUDC (rxn34786_c), EC 4.1.1.15
   L-Glutamate + H+ → CO2 + GABA  (cytosol)
   Genes: enr:H650_09405

6. Gaba Transaminase (rxn27867_c), EC 2.6.1.19
   2-Oxoglutarate + GABA ⇌ L-Glutamate + 4-Oxobutanoate  (cytosol)
   Genes: enr:H650_13650

7. Glutamate-Ammonia Ligase (rxn19836_c), EC 6.3.1.2
   ATP + NH3 + L-Glutamate → ADP + Phosphate + L-Glutamine + H+  (cytosol)
   Genes: ksa:C813_15200

8. AS (rxn38046_c), EC 6.3.5.4
   H2O + ATP + L-Aspartate + L-Glutamine → L-Asparagine + PPi + AMP + L-Glutamate + 2 H+  (cytosol)
   Genes: enr:H650_22155

9. GOGAT (rxn27889_c), EC 1.4.1.13
   NADP + 2 L-Glutamate ⇌ NADPH + 2-Oxoglutarate + L-Glutamine + H+  (cytosol)
   Genes: kin:AB182_28265 or enf:AKI40_0563 or enr:H650_12595

10. 2-Oxoglutaramate amidohydrolase (rxn31885_c), EC 3.5.1.-, 3.5.1.111, 3.5.1.3
   2-Oxoglutaramate + H2O ⇌ NH3 + 2-Oxoglutarate  (cytosol)
   Genes: mete:tca_01749 or cthm:CFE_0449 or hgn:E6W36_08880 or ksa:C813_25250

11. Glutamate Dehydrogenase 2 (rxn27887_c), EC 1.4.1.3, 1.4.1.4
   H2O + NADP + L-Glutamate ⇌ NADPH + NH3 + 2-Oxoglutarate + H+  (cytosol)
   Genes: kin:AB182_28265 or sacz:AOT14_29160 or enr:H650_04445 or enf:AKI40_0563 or enr:H650_12595

12. GLUN (rxn30680_c), EC 3.5.1.2, 3.5.1.38, 6.3.5.4
   H2O + L-Glutamine → NH3 + L-Glutamate  (cytosol)
   Genes: ksa:C813_11520 or ksa:C813_11515 or hht:F506_08165 or enr:H650_03370 or haxi:HAALTHF_04080n

13. Glucosamine--Fructose-6-Phosphate Aminotransferase (Isomerizing) (rxn32371_c), EC 2.6.1.16
   L-Glutamine + D-fructose-6-phosphate ⇌ L-Glutamate + D-Glucosamine phosphate  (cytosol)
   Genes: ksa:C813_15450 or pbj:VN24_15070

14. (S)-1-Pyrroline-5-Carboxylate:Nadp+ Oxidoreductase (rxn33563_c), EC 1.5.1.12
   2 H2O + NADP + 1-Pyrroline-5-carboxylate ⇌ NADPH + L-Glutamate + H+  (cytosol)
   Genes: enr:H650_23835

15. 1-Pyrroline-5-Carboxylate Dehydrogenase (rxn32901_c), EC 1.5.1.12
   2 H2O + NAD + 1-Pyrroline-5-carboxylate ⇌ NADH + L-Glutamate + H+  (cytosol)
   Genes: enr:H650_23835

16. ASNN (rxn30618_c), EC 3.5.1.1, 3.5.1.38
   H2O + L-Asparagine → NH3 + L-Aspartate  (cytosol)
   Genes: hht:F506_08165 or oan:Oant_0630 or ksa:C813_05105

17. Aspartate Racemase (rxn00348_c), EC 5.1.1.13
   L-Aspartate ⇌ D-Aspartate  (cytosol)
   Genes: sod:Sant_1269 or enf:AKI40_4521

18. L-Aspartate:ammonia ligase (AMP-forming) (rxn00340_c), EC 6.3.1.1, 6.3.5.4
   ATP + NH3 + L-Aspartate → PPi + AMP + 2 H+ + L-Asparagine  (cytosol)
   Genes: ksa:C813_15355

19. L-Aspartate ammonia-lyase (rxn00347_c), EC 3.5.1.38, 4.3.1.1
   L-Aspartate ⇌ NH3 + Fumarate  (cytosol)
   Genes: ksa:C813_13110

20. 2-(Nomega-L-arginino)succinate arginine-lyase (fumarate-forming) (rxn27716_c), EC 4.3.2.1
   L-Argininosuccinate ⇌ L-Arginine + Fumarate  (cytosol)
   Genes: enr:H650_15865

21. L-ASPARTATE-OXIDASE-RXN (rxn32053_c), EC 1.4.3.16, 1.4.3.2
   H2O + O2 + L-Aspartate → NH3 + H2O2 + Oxaloacetate  (cytosol)
   Genes: enr:H650_08650

22. ARGSS (rxn27717_c), EC 6.3.4.5
   ATP + L-Aspartate + Citrulline → PPi + AMP + 2 H+ + L-Argininosuccinate  (cytosol)
   Genes: ksa:C813_25915

23. Succinate-Semialdehyde Dehydrogenase (Nad(P)+) (rxn32195_c), EC 1.2.1.16, 1.2.1.79
   4-Oxobutanoate + H2O + NADP ⇌ Succinate + NADPH + 2 H+  (cytosol)
   Genes: ksa:C813_03995 or ksa:C813_25905

24. Succinate-semialdehyde dehydrogenase (rxn31894_c), EC 1.2.1.16, 1.2.1.24
   H2O + NAD + 4-Oxobutanoate ⇌ NADH + Succinate + 2 H+  (cytosol)
   Genes: ksa:C813_03995 or ksa:C813_25905

Genes: ksa:C813_06735, ksa:C813_03995, ksa:C813_25905, mete:tca_01749, cthm:CFE_0449, hgn:E6W36_08880, ksa:C813_25250, sod:Sant_1269, enf:AKI40_4521, ksa:C813_23115, lhk:LHK_02491, enr:H650_22155, enr:H650_09405, ksa:C813_15200, kin:AB182_28265, enf:AKI40_0563, enr:H650_12595, sacz:AOT14_29160, enr:H650_04445, ksa:C813_11520, ksa:C813_11515, hht:F506_08165, enr:H650_03370, haxi:HAALTHF_04080n, ksa:C813_15355, ksa:C813_13110, oan:Oant_0630, ksa:C813_05105, ksa:C813_15450, pbj:VN24_15070, enr:H650_23835, enr:H650_08650, enr:H650_13650, enr:H650_15865, tfr:BR63_07000, ksa:C813_25915